MapMan bin: Protein homeostasis > protein quality control > smallHsp holdase chaperone activities > class-C-III protein
Species: Brassica napus
Database: MapMan bin assignment (PLAZA 5.0)
Identifier: 19.1.8.3
Parent bin: Protein homeostasis > protein quality control > smallHsp holdase chaperone activities

Genes assigned to this bin (2):
- A08p01270
- C03p91930
